UDP-alpha-D-glucuronate biosynthesis in Hydrogenophaga intermedia

Class: Nucleotide-sugar biosynthesis. Proteins placed by automatic annotation (unreviewed entries).

Sub-pathway: UDP-alpha-D-glucuronate from UDP-alpha-D-glucose
Step 1 of 1: UDP-glucose 6-dehydrogenase (EC 1.1.1.22). Genes: BN948_00972 (A0A1L1PHY7)
  UDP-alpha-D-glucose + 2 NAD(+) + H2O = UDP-alpha-D-glucuronate + 2 NADH + 3 H(+) [RHEA:23596]
